# Autophagy - other - Babylonia areolata (ivory shell)
KEGG pathway barl04136
Organism: Babylonia areolata (ivory shell) (Eukaryotes > Animals > other Protostomes > Mollusks)
Projected from a reference pathway through KEGG orthologs, so not all of it need apply to this organism.
Only part of this genome's gene assignments is listed here.
Class: Cellular Processes > Transport and catabolism

## Interactions and regulation (reference wiring, genes placed by orthology)
  Key: -> activation, -| inhibition, => induced expression, =| repressed expression, --- binding, -+- dissociation, ..> indirect effect, -/- lost interaction, ... state change.
  143280515 [RAPTOR] --- 143287483 [MTOR]
  143287483 [MTOR] --- 143292439 [MLST8]
  the complex of 143280515 [RAPTOR] + 143287483 [MTOR] + 143292439 [MLST8] -| the complex of 143274627 [ULK2] + 143298774 [ATG13] + 143300928 [ATG101] (phosphorylation)
  the complex of 143280515 [RAPTOR] + 143287483 [MTOR] + 143292439 [MLST8] -> 143276593 [IGBP1]
  143274627 [ULK2] -> 143298774 [ATG13]
  143298774 [ATG13] --- 143300928 [ATG101]
  143281973 [PIK3C3] -> 1-Phosphatidyl-D-myo-inositol (phosphorylation)
  143294772 [ATG10L] -> 143287508 [ATG12]
  143282656 [ATG5] --- 143287508 [ATG12]
  143289090 [ATG16L1] --- the complex of 143287508 [ATG12] + 143282656 [ATG5]
  the complex of 143289090 [ATG16L1] + 143287508 [ATG12] + 143282656 [ATG5] -> 143288985 [ATG3]
  143299703 [ATG7] -> 143287508 [ATG12]

## Genes
  143281973: phosphatidylinositol 3-kinase [K00914; EC 2.7.1.137]
  143287483: serine/threonine-protein kinase mTOR [K07203; EC 2.7.11.1]
  143280515: regulatory associated protein of mTOR [K07204]
  143292439: target of rapamycin complex subunit LST8 [K08266]
  143274627: serine/threonine-protein kinase ULK2 [K08269; EC 2.7.11.1]
  143298774: autophagy-related protein 13 [K08331]
  143287582: phosphoinositide-3-kinase, regulatory subunit 4 [K08333; EC 2.7.11.1]
  143287508: ubiquitin-like protein ATG12 [K08336]
  143299703: ubiquitin-like modifier-activating enzyme ATG7 [K08337]
  143282656: autophagy-related protein 5 [K08339]
  143288985: ubiquitin-like-conjugating enzyme ATG3 [K08343]
  143276593: immunoglobulin-binding protein 1 [K17606]
  143294772: ubiquitin-like-conjugating enzyme ATG10 [K17888]
  143289090: autophagy-related protein 16-1 [K17890]
  143296737: autophagy-related protein 2 [K17906]
  143296558: autophagy-related protein 9 [K17907]
  143300928: autophagy-related protein 101 [K19730]
